EMBL GEMs Parapedobacter luteus DSM 22899: Transport, Outer Membrane Porin
Organism: Parapedobacter luteus DSM 22899
82 reactions and 7 genes.
The model file names no subsystems; reactions are grouped by the subsystem or pathway that their identifiers have in BiGG, VMH, KEGG or MetaCyc, so a group may be only a fragment of its pathway.

reaction | equation | compartment | EC | gene rule | PMID
3 hydroxyphenylacetic acid transport via diffusion extracellular to periplasm | 3 Hydroxyphenylacetic acid [extracellular space] ⇌ 3 Hydroxyphenylacetic acid [periplasm] | several | - | WP_079715563.1 | -
LalaDgluMdap (tripeptide) transport via diffusion (extracellular to periplasm) | L-alanine-D-glutamate-meso-2,6-diaminoheptanedioate [extracellular space] ⇌ L-alanine-D-glutamate-meso-2,6-diaminoheptanedioate [periplasm] | several | - | - | -
5-Dehydro-D-gluconate transport via diffusion (extracellular to periplasm) | 5-Dehydro-D-gluconate [extracellular space] ⇌ 5-Dehydro-D-gluconate [periplasm] | several | - | - | -
Acetate transport via diffusion (extracellular to periplasm) | Acetate [extracellular space] ⇌ Acetate [periplasm] | several | - | WP_079716877.1 or WP_079717413.1 | -
Alpha-ketoglutarate transport via diffusion (extracellular to periplasm) | 2-Oxoglutarate [extracellular space] ⇌ 2-Oxoglutarate [periplasm] | several | - | - | -
GlcNAc-anhMurNAc transport via diffusion (extracellular to periplasm) | N-Acetyl-D-glucosamine(anhydrous)N-Acetylmuramic acid [extracellular space] ⇌ N-Acetyl-D-glucosamine(anhydrous)N-Acetylmuramic acid [periplasm] | several | - | - | -
L-asparagine transport via diffusion (extracellular to periplasm) | L-Asparagine [extracellular space] ⇌ L-Asparagine [periplasm] | several | - | - | -
Arsenite transport via diffusion (extracellular to periplasm) | Arsenite [extracellular space] ⇌ Arsenite [periplasm] | several | - | - | -
L-aspartate transport via diffusion (extracellular to periplasm) | L-Aspartate [extracellular space] ⇌ L-Aspartate [periplasm] | several | - | - | -
Butyrate transport via diffusion (extracellular to periplasm) | Butyrate (n-C4:0) [extracellular space] ⇌ Butyrate (n-C4:0) [periplasm] | several | - | WP_079716877.1 or WP_079717413.1 | -
Calcium (Ca+2) transport via diffusion (extracellular to periplasm) | Calcium [extracellular space] ⇌ Calcium [periplasm] | several | 3.6.3.8 | WP_079716877.1 or WP_079717413.1 | -
Cadmium (Cd+2) transport via diffusion (extracellular to periplasm) | Cadmium [extracellular space] ⇌ Cadmium [periplasm] | several | - | WP_079716877.1 or WP_079717413.1 | -
Choline transport via diffusion (extracellular to periplasm) | Choline [extracellular space] ⇌ Choline [periplasm] | several | - | - | -
Cellobiose transport transport via diffusion extracellular to periplasm | Cellobiose [extracellular space] ⇌ Cellobiose [periplasm] | several | - | WP_079715563.1 | -
Cellobiose transport via permease | Cellobiose [periplasm] → Cellobiose [cytosol] | several | - | - | -
Chloride (Cl-1) transport via diffusion (extracellular to periplasm) | Chloride [extracellular space] ⇌ Chloride [periplasm] | several | - | WP_079716877.1 or WP_079717413.1 | -
CO2 transport via diffusion (extracellular to periplasm) | CO2 [extracellular space] ⇌ CO2 [periplasm] | several | - | WP_079716877.1 or WP_079717413.1 | -
Cobalt (Co+2) transport via diffusion (extracellular to periplasm) | Co2+ [extracellular space] ⇌ Co2+ [periplasm] | several | - | WP_079716877.1 or WP_079717413.1 | -
Copper (Cu+2) transport via diffusion (extracellular to periplasm) | Cu2+ [extracellular space] ⇌ Cu2+ [periplasm] | several | - | WP_079716877.1 or WP_079717413.1 | -
D-Alanine transport via diffusion (extracellular to periplasm) | D-Alanine [extracellular space] ⇌ D-Alanine [periplasm] | several | - | - | -
DAMP transport via diffusion (extracellular to periplasm) | DAMP [extracellular space] ⇌ DAMP [periplasm] | several | - | - | -
D-arabinose transport via diffusion (extracellular to periplasm) | D Arabinose [extracellular space] ⇌ D Arabinose [periplasm] | several | - | WP_079715563.1 | -
DCMP transport via diffusion (extracellular to periplasm) | DCMP [extracellular space] ⇌ DCMP [periplasm] | several | - | - | -
DGMP transport via diffusion (extracellular to periplasm) | DGMP [extracellular space] ⇌ DGMP [periplasm] | several | - | - | -
DIMP transport via diffusion (extracellular to periplasm) | DIMP [extracellular space] ⇌ DIMP [periplasm] | several | - | - | -
DUMP transport via diffusion (extracellular to periplasm) | DUMP [extracellular space] ⇌ DUMP [periplasm] | several | - | - | -
Ethanol transport via diffusion (extracellular to periplasm) | Ethanol [extracellular space] ⇌ Ethanol [periplasm] | several | - | WP_079716877.1 or WP_079717413.1 | -
Iron (II) transport via diffusion (extracellular to periplasm) | Fe2+ [extracellular space] ⇌ Fe2+ [periplasm] | several | - | WP_079716877.1 or WP_079717413.1 | -
Iron (III) transport via diffusion (extracellular to periplasm) | Fe3+ [extracellular space] ⇌ Fe3+ [periplasm] | several | - | WP_079716877.1 or WP_079717413.1 | -
Formate transport via diffusion (extracellular to periplasm) | Formate [extracellular space] ⇌ Formate [periplasm] | several | - | WP_079716877.1 or WP_079717413.1 | -
L-fucose transport via diffusion (extracellular to periplasm) | L-Fucose [extracellular space] ⇌ L-Fucose [periplasm] | several | - | - | -
Fumarate transport via diffusion (extracellular to periplasm) | Fumarate [extracellular space] ⇌ Fumarate [periplasm] | several | - | - | -
Glycero-3-phosphoethanolamine transport via diffusion (extracellular to periplasm) | Sn-Glycero-3-phosphoethanolamine [extracellular space] ⇌ Sn-Glycero-3-phosphoethanolamine [periplasm] | several | - | - | -
D-galactose transport via diffusion (extracellular to periplasm) | D-Galactose [extracellular space] ⇌ D-Galactose [periplasm] | several | - | - | -
D-galacturonate transport via diffusion (extracellular to periplasm) | D-Galacturonate [extracellular space] ⇌ D-Galacturonate [periplasm] | several | - | WP_079716877.1 or WP_079717413.1 | -
D-glucuronat transport via diffusion (extracellular to periplasm) | D-Glucuronate [extracellular space] ⇌ D-Glucuronate [periplasm] | several | - | WP_079716877.1 or WP_079717413.1 | -
L-glutamine transport via diffusion (extracellular to periplasm) | L-Glutamine [extracellular space] ⇌ L-Glutamine [periplasm] | several | - | - | -
Glycerol transport via diffusion (extracellular to periplasm) | Glycerol [extracellular space] ⇌ Glycerol [periplasm] | several | - | WP_079716877.1 or WP_079717413.1 | -
GMP transport via diffusion (extracellular to periplasm) | GMP [extracellular space] ⇌ GMP [periplasm] | several | - | - | -
Glutathione transport via diffusion (extracellular to periplasm) | Reduced glutathione [extracellular space] ⇌ Reduced glutathione [periplasm] | several | - | - | -
H2O transport via diffusion (extracellular to periplasm) | H2O [extracellular space] ⇌ H2O [periplasm] | several | - | WP_079715415.1 or WP_079716651.1 or WP_079716877.1 or WP_079716912.1 or WP_079717413.1 or WP_079718126.1 (can also be spontaneous) | -
H2s transport via diffusion (extracellular to periplasm) | Hydrogen sulfide [extracellular space] ⇌ Hydrogen sulfide [periplasm] | several | - | - | -
Hydrogen transport via diffusion (extracellular to periplasm) | H2 [extracellular space] ⇌ H2 [periplasm] | several | - | WP_079716877.1 or WP_079717413.1 | -
Proton transport via diffusion (extracellular to periplasm) | H+ [extracellular space] ⇌ H+ [periplasm] | several | - | WP_079716877.1 or WP_079717413.1 | -
Hypoxanthine transport via diffusion (extracellular to periplasm) | Hypoxanthine [extracellular space] ⇌ Hypoxanthine [periplasm] | several | - | WP_079716877.1 or WP_079717413.1 | -
L-idonate transport via diffusion (extracellular to periplasm) | L-Idonate [extracellular space] ⇌ L-Idonate [periplasm] | several | - | - | -
L-isoleucine transport via diffusion (extracellular to periplasm) | L-Isoleucine [extracellular space] ⇌ L-Isoleucine [periplasm] | several | - | WP_079716877.1 or WP_079717413.1 | -
Inositol transport via diffusion (extracellular to periplasm) | Myo-Inositol [extracellular space] ⇌ Myo-Inositol [periplasm] | several | - | - | -
Potassium transport via diffusion (extracellular to periplasm) | Potassium [extracellular space] ⇌ Potassium [periplasm] | several | - | WP_079716877.1 or WP_079717413.1 | -
L-alanyl-D-glutamate transport via diffusion (extracellular to periplasm) | L-alanine-D-glutamate [extracellular space] ⇌ L-alanine-D-glutamate [periplasm] | several | - | - | -
L-leucine transport via diffusion (extracellular to periplasm) | L-Leucine [extracellular space] ⇌ L-Leucine [periplasm] | several | - | WP_079716877.1 or WP_079717413.1 | -
L-Lyxose transport via diffusion (extracellular to periplasm) | L-Lyxose [extracellular space] ⇌ L-Lyxose [periplasm] | several | - | - | -
D-Malate transport via diffusion (extracellular to periplasm) | D-Malate [extracellular space] ⇌ D-Malate [periplasm] | several | - | - | -
Malate transport via diffusion (extracellular to periplasm) | L-Malate [extracellular space] ⇌ L-Malate [periplasm] | several | - | - | -
Melibiose transport via diffusion (extracellular to periplasm) | Melibiose [extracellular space] ⇌ Melibiose [periplasm] | several | - | - | -
Methanol transport via diffusion (extracellular to periplasm) | Methanol [extracellular space] ⇌ Methanol [periplasm] | several | - | WP_079716877.1 or WP_079717413.1 | -
Magnesium (Mg+2) transport via diffusion (extracellular to periplasm) | Magnesium [extracellular space] ⇌ Magnesium [periplasm] | several | - | WP_079716877.1 or WP_079717413.1 | -
Manganese (Mn+2) transport via diffusion (extracellular to periplasm) | Mn2+ [extracellular space] ⇌ Mn2+ [periplasm] | several | - | WP_079716877.1 or WP_079717413.1 | -
Sodium transport via diffusion (extracellular to periplasm) | Sodium [extracellular space] ⇌ Sodium [periplasm] | several | - | WP_079716877.1 or WP_079717413.1 | -
Ammonia transport via diffusion (extracellular to periplasm) | Ammonium [extracellular space] ⇌ Ammonium [periplasm] | several | - | WP_079716877.1 or WP_079717413.1 (can also be spontaneous) | -
Nickel transport via diffusion (extracellular to periplasm) | Nickel [extracellular space] ⇌ Nickel [periplasm] | several | - | WP_079716877.1 or WP_079717413.1 | -
Nitrite transport via diffusion (extracellular to periplasm) | Nitrite [extracellular space] ⇌ Nitrite [periplasm] | several | - | WP_079716877.1 or WP_079717413.1 | -
Nitrate transport via diffusion (extracellular to periplasm) | Nitrate [extracellular space] ⇌ Nitrate [periplasm] | several | - | WP_079716877.1 or WP_079717413.1 | -
Oxaloacetate transport via diffusion extracellular to periplasm | Oxaloacetate [extracellular space] ⇌ Oxaloacetate [periplasm] | several | 5.3.2.2 | - | -
Orotate transport via diffusion (extracellular to periplasm) | Orotate [extracellular space] ⇌ Orotate [periplasm] | several | - | - | -
Phenethylacetaldehyde transport via diffusion (extracellular to periplasm) | Phenylacetaldehyde [extracellular space] ⇌ Phenylacetaldehyde [periplasm] | several | - | - | -
Phosphate transport via diffusion (extracellular to periplasm) | Phosphate [extracellular space] ⇌ Phosphate [periplasm] | several | - | WP_079716877.1 or WP_079717413.1 | -
Propionate transport via diffusion | Propionate (n-C3:0) [extracellular space] ⇌ Propionate (n-C3:0) [periplasm] | several | - | WP_079716877.1 or WP_079717413.1 | -
Putrescine transport via diffusion (extracellular to periplasm) | Putrescine [extracellular space] ⇌ Putrescine [periplasm] | several | - | - | -
Pyruvate transport via diffusion (extracellular to periplasm) | Pyruvate [extracellular space] ⇌ Pyruvate [periplasm] | several | - | WP_079716877.1 or WP_079717413.1 | -
Raffinose transport transport via diffusion extracellular to periplasm | Raffinose [extracellular space] ⇌ Raffinose [periplasm] | several | - | WP_079715563.1 | -
L-rhamnose transport via diffusion (extracellular to periplasm) | L-Rhamnose [extracellular space] ⇌ L-Rhamnose [periplasm] | several | - | - | -
Shikimate transport via diffusion (extracellular to periplasm) | Shikimate [extracellular space] ⇌ Shikimate [periplasm] | several | - | - | -
Sulfite transport via diffusion (extracellular to periplasm) | Sulfite [extracellular space] ⇌ Sulfite [periplasm] | several | - | WP_079716877.1 or WP_079717413.1 | -
Sulfate transport via diffusion (extracellular to periplasm) | Sulfate [extracellular space] ⇌ Sulfate [periplasm] | several | - | WP_079716877.1 or WP_079717413.1 | -
D-tartrate transport via diffusion (extracellular to periplasm) | D-tartrate [extracellular space] ⇌ D-tartrate [periplasm] | several | - | - | -
Taurine transport via diffusion (extracellular to periplasm) | Taurine [extracellular space] ⇌ Taurine [periplasm] | several | - | WP_079716877.1 or WP_079717413.1 | -
Thiosulfate transport via diffusion (extracellular to periplasm) | Thiosulfate [extracellular space] ⇌ Thiosulfate [periplasm] | several | - | WP_079716877.1 or WP_079717413.1 | -
UDPgalactose transport via diffusion (extracellular to periplasm) | UDPgalactose [extracellular space] ⇌ UDPgalactose [periplasm] | several | - | - | -
UDPglucose transport via diffusion (extracellular to periplasm) | UDPglucose [extracellular space] ⇌ UDPglucose [periplasm] | several | - | - | -
D-xylose transport via diffusion (extracellular to periplasm) | D-Xylose [extracellular space] ⇌ D-Xylose [periplasm] | several | - | - | -
Zinc (Zn+2) transport via diffusion (extracellular to periplasm) | Zinc [extracellular space] ⇌ Zinc [periplasm] | several | - | WP_079716877.1 or WP_079717413.1 | -